A KEGG organism pathway
Organism: Desulforamulus ruminis (Prokaryotes > Bacteria > Clostridia > Desulforamulus)
The steps and any description are KEGG's general ones. This genome's genes are matched to them by orthology.

[Reactions]
L-Tyrosine <=> 3-(4-Hydroxyphenyl)pyruvate. L-Tyrosine + 2-Oxoglutarate <=> 3-(4-Hydroxyphenyl)pyruvate + L-Glutamate (R00734, EC 2.6.1.1, 2.6.1.9). Catalysed by aspartate aminotransferase: Desru_2322; histidinol-phosphate aminotransferase: Desru_1291; aspartate aminotransferase: Desru_2956.
3,4-Dihydroxyphenylethyleneglycol <=> 3,4-Dihydroxymandelaldehyde. 3,4-Dihydroxyphenylethyleneglycol + NAD+ <=> 3,4-Dihydroxymandelaldehyde + NADH + H+ (R04880, EC 1.1.1.1). Catalysed by S-(hydroxymethyl)glutathione dehydrogenase / alcohol dehydrogenase: Desru_2528; acetaldehyde dehydrogenase / alcohol dehydrogenase: Desru_0619; alcohol dehydrogenase: Desru_1382.

Name of this pathway: Tyrosine metabolism - Desulforamulus ruminis
KEGG pathway dru00350
Class: Metabolism > Amino acid metabolism
